L-threonine biosynthesis in Sphingomonas melonis

Class: Amino-acid biosynthesis. Proteins placed by automatic annotation (unreviewed entries).

Sub-pathway: L-threonine from L-aspartate
Step 1 of 5: aspartate kinase (EC 2.7.2.4). Genes: HD841_000027 (A0A7Y9FJF5)
  L-aspartate + ATP = 4-phospho-L-aspartate + ADP [RHEA:23776]
Step 2 of 5: aspartate-semialdehyde dehydrogenase (EC 1.2.1.11). Genes: asd (HD841_001615, A0A7Y9FM56)
  L-aspartate 4-semialdehyde + phosphate + NADP(+) = 4-phospho-L-aspartate + NADPH + H(+) [RHEA:24284]
Step 4 of 5: homoserine kinase (EC 2.7.1.39). Genes: thrB (HD841_001406, A0A7Y9FNX6)
  L-homoserine + ATP = O-phospho-L-homoserine + ADP + H(+) [RHEA:13985]
Step 5 of 5: threonine synthase (EC 4.2.3.1). Genes: HD841_000052 (A0A7Y9FJ42)
  O-phospho-L-homoserine + H2O = L-threonine + phosphate [RHEA:10840]

Not placed at a step:
Other members. Genes: HD841_002757 (A0A7Y9FPB2)
